Organism: Lupinus albus
Source: MapMan bin assignment (PLAZA 5.0)

Genes assigned to this bin (4):
Lalb_Chr01g0023171, Lalb_Chr03g0043351, Lalb_Chr03g0043361, Lalb_Chr19g0124391

MapMan bin: Protein biosynthesis > ribosome biogenesis > large ribosomal subunit (LSU) > LSU processome > pre-60S ribosomal subunit nuclear export > export factor (ARX1)
Identifier: 17.1.2.2.2.2
Parent bin: Protein biosynthesis > ribosome biogenesis > large ribosomal subunit (LSU) > LSU processome > pre-60S ribosomal subunit nuclear export
